Lactobacillus rogosae strain ATCC 27753 (Tjmoutinho/Lactobacillus): Starch and sucrose metabolism
Organism: [Lactobacillus] rogosae
9 reactions and 11 genes.
The model file names no subsystems; reactions are grouped by the subsystem or pathway that their identifiers have in BiGG, VMH, KEGG or MetaCyc, so a group may be only a fragment of its pathway.

reaction | equation | compartment | EC | gene rule | PMID
rxn00022_c: maltose glucohydrolase | H2O + Maltose => 2 D-Glucose | cytosol | 3.2.1.20 | 706562_._3_._peg_._2246 | -
rxn08127_c: Amylomaltase (maltotetraose) | Maltose + Maltotetraose <=> D-Glucose + Maltopentaose | cytosol | 2.4.1.25, 2.4.1.8, 3.2.1.20 | 706562_._3_._peg_._691 | -
rxn08128_c: Amylomaltase (maltopentaose) | Maltose + Maltopentaose <=> D-Glucose + Maltohexaose | cytosol | 2.4.1.25, 2.4.1.8, 3.2.1.20 | 706562_._3_._peg_._691 | -
rxn08126_c: Amylomaltase (maltotriose) | Maltose + Amylotriose <=> D-Glucose + Maltotetraose | cytosol | 2.4.1.25, 2.4.1.8, 3.2.1.20 | 706562_._3_._peg_._691 | -
rxn06094_c: Dextrin 6-alpha-D-glucanohydrolase | H2O + Starch <=> D-Glucose + Amylose | cytosol | 3.2.1.33 | 706562_._3_._peg_._1131 or 706562_._3_._peg_._143 or 706562_._3_._peg_._798 | -
rxn00007_c: alpha,alpha-Trehalose glucohydrolase | H2O + TRHL <=> 2 D-Glucose | cytosol | 3.2.1.28 | 706562_._3_._peg_._198 | -
rxn00695_c: ATP:alpha-D-glucose-1-phosphate adenylyltransferase | ATP + Glucose-1-phosphate <=> PPi + ADPglucose | cytosol | 2.7.7.27 | 706562_._3_._peg_._31 and 706562_._3_._peg_._32 | -
rxn01215_c: 3-phospho-D-glyceroyl-phosphate:alpha-D-glucose-1-phosphate 6-phosphotransferase | H+ + Glucose-1-phosphate + 1,3-Bisphospho-D-glycerate <=> 3-Phosphoglycerate + alpha-D-glucose-1,6-biphosphate | cytosol | 2.7.1.106 | 706562_._3_._peg_._1429 or 706562_._3_._peg_._749 | -
rxn00702_c: CTP:alpha-D-glucose-1-phosphate cytidylyltransferase | CTP + Glucose-1-phosphate <=> PPi + CDP-glucose | cytosol | 2.7.7.33 | 706562_._3_._peg_._1180 | -